Pathway: Glycine, serine and threonine metabolism - Hoeflea alexandrii
KEGG pathway hoax00260
Organism: Hoeflea alexandrii (Prokaryotes > Bacteria > Alphaproteobacteria > Hoeflea)
Projected from a reference pathway through KEGG orthologs, so not all of it need apply to this organism.
Only part of this genome's gene assignments is listed here.
Class: Metabolism > Amino acid metabolism

[Glycine cleavage system (module M00621, complete in this genome)]
(1) Glycine + Lipoylprotein <=> [Protein]-S8-aminomethyldihydrolipoyllysine + CO2 (R03425, EC 1.4.4.2). Catalysed by glycine cleavage system P protein (glycine dehydrogenase): gcvP (ABWH89_22595); glycine cleavage system P protein (glycine dehydrogenase) subunit 1: gcvPA (ABWH89_01045).
(2) [Protein]-S8-aminomethyldihydrolipoyllysine + Tetrahydrofolate <=> Dihydrolipoylprotein + 5,10-Methylenetetrahydrofolate + Ammonia (R04125, EC 2.1.2.10). Catalysed by glycine cleavage system T protein (aminomethyltransferase): gcvT (ABWH89_22585).
(3) Dihydrolipoylprotein => Lipoylprotein. Dihydrolipoylprotein + NAD+ <=> Lipoylprotein + NADH + H+ (R03815, EC 1.8.1.4). Catalysed by dihydrolipoyl dehydrogenase: lpdA (ABWH89_04160), lpdA (ABWH89_15800).
(4) From the substrate of step 2: Glycine + Tetrahydrofolate => Ammonia + 5,10-Methylenetetrahydrofolate. Glycine + Tetrahydrofolate + NAD+ <=> 5,10-Methylenetetrahydrofolate + Ammonia + CO2 + NADH + H+ (R01221, EC 1.4.1.27). Catalysed by glycine cleavage system P protein (glycine dehydrogenase): gcvP; glycine cleavage system P protein (glycine dehydrogenase) subunit 1: gcvPA; dihydrolipoyl dehydrogenase: lpdA; glycine cleavage system T protein (aminomethyltransferase): gcvT; glycine cleavage system H protein: gcvH (ABWH89_22590).

[Ectoine degradation, ectoine => aspartate (module M00919, complete in this genome)]
(1) Ectoine => N(alpha)-Acetyl-L-2,4-diaminobutyrate. Ectoine + H2O <=> N(alpha)-Acetyl-L-2,4-diaminobutyrate (R09800, EC 3.5.4.44). Catalysed by ectoine hydrolase: doeA (ABWH89_06770).
(2) N(alpha)-Acetyl-L-2,4-diaminobutyrate => L-2,4-Diaminobutanoate. N(alpha)-Acetyl-L-2,4-diaminobutyrate + H2O <=> L-2,4-Diaminobutanoate + Acetate (R09801, EC 3.5.1.125). Catalysed by N2-acetyl-L-2,4-diaminobutanoate deacetylase: doeB (ABWH89_06775).
(3) L-2,4-Diaminobutanoate => L-Aspartate 4-semialdehyde. Reaction R06977.
(4) L-Aspartate 4-semialdehyde => L-Aspartate. L-Aspartate 4-semialdehyde + NAD+ + H2O <=> L-Aspartate + NADH + H+ (R09805, EC 1.2.1.-). Catalysed by aspartate-semialdehyde dehydrogenase: ABWH89_06750.

[Serine biosynthesis, glycerate-3P => serine (module M00020, partly present)]
(1) 3-Phospho-D-glycerate <=> 3-Phosphonooxypyruvate. 3-Phospho-D-glycerate + NAD+ <=> 3-Phosphonooxypyruvate + NADH + H+ (R01513, EC 1.1.1.95). Catalysed by D-3-phosphoglycerate dehydrogenase / 2-oxoglutarate reductase: serA (ABWH89_07990).
(2) 3-Phosphonooxypyruvate <=> O-Phospho-L-serine. Reaction R04173.
(3) O-Phospho-L-serine => L-Serine. O-Phospho-L-serine + H2O <=> L-Serine + Orthophosphate (R00582, EC 3.1.3.3). Catalysed by phosphoserine phosphatase: serB (ABWH89_18575).

[Further reactions]
* 4-Phospho-L-aspartate => L-Aspartate 4-semialdehyde. L-Aspartate 4-semialdehyde + Orthophosphate + NADP+ <=> 4-Phospho-L-aspartate + NADPH + H+ (R02291, EC 1.2.1.11). Catalysed by aspartate-semialdehyde dehydrogenase: ABWH89_03480.
* O-Phospho-L-homoserine => L-Threonine. O-Phospho-L-homoserine + H2O <=> L-Threonine + Orthophosphate (R01466, EC 4.2.3.1). Catalysed by threonine synthase: thrC (ABWH89_19545).
* Glycine <=> L-Serine. 5,10-Methylenetetrahydrofolate + Glycine + H2O <=> Tetrahydrofolate + L-Serine (R00945, EC 2.1.2.1). Catalysed by glycine hydroxymethyltransferase: glyA (ABWH89_17475).
* Betaine aldehyde => Betaine. Betaine aldehyde + NAD+ + H2O <=> Betaine + NADH + 2 H+ (R02565, EC 1.2.1.8). Catalysed by betaine-aldehyde dehydrogenase: betB (ABWH89_18990).
* Betaine aldehyde => Betaine. Betaine aldehyde + NADP+ + H2O <=> Betaine + NADPH + 2 H+ (R02566, EC 1.2.1.8). Catalysed by betaine-aldehyde dehydrogenase: betB.
* 5-Hydroxyectoine <=> (2S,3S)-2-Acetamido-3-hydroxy-4-aminobutyrate. 5-Hydroxyectoine + H2O <=> (2S,3S)-2-Acetamido-3-hydroxy-4-aminobutyrate (R13638, EC 3.5.4.44). Catalysed by ectoine hydrolase: doeA.
* (2S,3S)-2-Acetamido-3-hydroxy-4-aminobutyrate => 4-Amino-L-allothreonine. (2S,3S)-2-Acetamido-3-hydroxy-4-aminobutyrate + H2O <=> 4-Amino-L-allothreonine + Acetate (R13639, EC 3.5.1.125). Catalysed by N2-acetyl-L-2,4-diaminobutanoate deacetylase: doeB.
* Glycine => 5-Aminolevulinate. Succinyl-CoA + Glycine <=> 5-Aminolevulinate + CoA + CO2 (R00830, EC 2.3.1.37). Catalysed by 5-aminolevulinate synthase: hemA (ABWH89_15420), hemA (ABWH89_19175).
* L-Serine => L-Tryptophan. L-Serine + Indoleglycerol phosphate <=> L-Tryptophan + D-Glyceraldehyde 3-phosphate + H2O (R02722, EC 4.2.1.20). Catalysed by tryptophan synthase alpha chain: trpA (ABWH89_03105); tryptophan synthase beta chain: trpB (ABWH89_03100).

[Modules complete in this genome]
* Glycine cleavage system (M00621)
* Ectoine degradation, ectoine => aspartate (M00919)
